Non-homologous end-joining - Penicillium oxalicum
KEGG pathway pou03450
Organism: Penicillium oxalicum (Eukaryotes > Fungi > Ascomycetes > Eurotiomycetes)
The steps and any description are KEGG's general ones. This genome's genes are matched to them by orthology.
Only part of this genome's gene assignments is listed here.
Class: Genetic Information Processing > Replication and repair

[Genes]
* POX_g09063: Flap endonuclease 1 [K04799; EC 3.1.-.-]
* POX_a00092: hypothetical protein [K10777; EC 6.5.1.1]
* POX_d05310: DNA ligase 4 [K10777; EC 6.5.1.1]
* POX_d04852: Double-strand break repair protein mus-23 [K10865]
* POX_a01356: hypothetical protein [K10866; EC 3.6.-.-]
* POX_a00348: ATP-dependent DNA helicase II subunit 1 [K10884]
* POX_b02556: ATP-dependent DNA helicase II subunit 2 [K10885]
* POX_e06940: hypothetical protein [K10887; EC 3.1.-.-]
* POX_f08462: hypothetical protein [K10981; EC 2.7.7.7]
